One subsystem of EMBL GEMs Ferrimonas senticii DSM 18821, a genome-scale metabolic model of Ferrimonas senticii DSM 18821: 3 reactions and 4 genes.
The model file names no subsystems; reactions are grouped by the subsystem or pathway that their identifiers have in BiGG, VMH, KEGG or MetaCyc, so a group may be only a fragment of its pathway.

1. HPA permease
   H+ [periplasm] + 3 Hydroxyphenylacetic acid [periplasm] => H+ [cytosol] + 3 Hydroxyphenylacetic acid [cytosol]
   Genes: WP_028115540.1

2. HPA monooxygenase, EC 1.14.14.9
   H+ + NADH + O2 + 3 Hydroxyphenylacetic acid => H2O + NAD+ + 3-4-Dihydroxyphenylacetate  (cytosol)

3. Phenylacetic acid transport via outer membrane porin
   Phenylacetic acid [extracellular space] <=> Phenylacetic acid [periplasm]
   Genes: WP_028116289.1 or WP_028117342.1 or WP_028117343.1

Genes: WP_028115540.1, WP_028116289.1, WP_028117342.1, WP_028117343.1

Subsystem: Aromatic Acid Breakdown